DUMP biosynthesis in Mixta tenebrionis

Class: Pyrimidine metabolism. Proteins placed by automatic annotation (unreviewed entries).

Sub-pathway: dUMP from dCTP (dUTP route)
Step 1 of 2: dCTP deaminase (EC 3.5.4.13). Genes: dcd (FKM52_08100, A0A506VBC6)
  dCTP + H2O + H(+) = dUTP + NH4(+) [RHEA:22680]
Step 2 of 2: dUTP diphosphatase (EC 3.6.1.23). Genes: dut (FKM52_18150, A0A506V6D6)
  dUTP + H2O = dUMP + diphosphate + H(+) [RHEA:10248]
